Pathway: Biotin metabolism - Weissella cibaria
KEGG pathway wcb00780
Organism: Weissella cibaria (Prokaryotes > Bacteria > Bacilli > Weissella)
The steps and any description are KEGG's general ones. This genome's genes are matched to them by orthology.
Class: Metabolism > Metabolism of cofactors and vitamins

## Pimeloyl-ACP biosynthesis, BioC-BioH pathway, malonyl-ACP => pimeloyl-ACP (module M00572, partly present)
1. Malonyl-[acyl-carrier protein] => Malonyl-[acp] methyl ester. Reaction R09543. No gene is listed for this step.
2. Malonyl-[acp] methyl ester => 3-Ketoglutaryl-[acp] methyl ester. Malonyl-[acp] methyl ester + Malonyl-[acyl-carrier protein] <=> 3-Ketoglutaryl-[acp] methyl ester + CO2 + Acyl-carrier protein (R10115, EC 2.3.1.179). Catalysed by 3-oxoacyl-[acyl-carrier-protein] synthase II: AO080_10025.
3. 3-Ketoglutaryl-[acp] methyl ester => 3-Hydroxyglutaryl-[acp] methyl ester. 3-Ketoglutaryl-[acp] methyl ester + NADPH + H+ <=> 3-Hydroxyglutaryl-[acp] methyl ester + NADP+ (R10116, EC 1.1.1.100). Catalysed by 3-oxoacyl-[acyl-carrier protein] reductase: AO080_08485, AO080_10030.
4. 3-Hydroxyglutaryl-[acp] methyl ester => Enoylglutaryl-[acp] methyl ester. 3-Hydroxyglutaryl-[acp] methyl ester <=> Enoylglutaryl-[acp] methyl ester + H2O (R10117, EC 4.2.1.59). Catalysed by 3-hydroxyacyl-[acyl-carrier-protein] dehydratase: AO080_10015, AO080_10060.
5. Enoylglutaryl-[acp] methyl ester => Glutaryl-[acp] methyl ester. Reaction R10118. No gene is listed for this step.
6. Glutaryl-[acp] methyl ester => 3-Ketopimeloyl-[acp] methyl ester. Glutaryl-[acp] methyl ester + Malonyl-[acyl-carrier protein] <=> 3-Ketopimeloyl-[acp] methyl ester + CO2 + Acyl-carrier protein (R10119, EC 2.3.1.179). Catalysed by 3-oxoacyl-[acyl-carrier-protein] synthase II: AO080_10025.
7. 3-Ketopimeloyl-[acp] methyl ester => 3-Hydroxypimeloyl-[acp] methyl ester. 3-Ketopimeloyl-[acp] methyl ester + NADPH + H+ <=> 3-Hydroxypimeloyl-[acp] methyl ester + NADP+ (R10120, EC 1.1.1.100). Catalysed by 3-oxoacyl-[acyl-carrier protein] reductase: AO080_08485, AO080_10030.
8. 3-Hydroxypimeloyl-[acp] methyl ester => Enoylpimeloyl-[acp] methyl ester. 3-Hydroxypimeloyl-[acp] methyl ester <=> Enoylpimeloyl-[acp] methyl ester + H2O (R10121, EC 4.2.1.59). Catalysed by 3-hydroxyacyl-[acyl-carrier-protein] dehydratase: AO080_10015, AO080_10060.
9. Enoylpimeloyl-[acp] methyl ester => Pimeloyl-[acyl-carrier protein] methyl ester. Reaction R10122. No gene is listed for this step.
10. Pimeloyl-[acyl-carrier protein] methyl ester => Pimeloyl-[acyl-carrier protein]. Reaction R09725. No gene is listed for this step.

## Further reactions
  Biotin => Biotinyl-5'-AMP. ATP + Biotin <=> Diphosphate + Biotinyl-5'-AMP (R01074, EC 6.3.4.15). Catalysed by BirA family transcriptional regulator, biotin operon repressor / biotin---[acetyl-CoA-carboxylase] ligase: AO080_00530.
  Biotinyl-5'-AMP => Holo-[carboxylase]. Biotinyl-5'-AMP + Apo-[carboxylase] <=> AMP + Holo-[carboxylase] (R05145, EC 6.3.4.15). Catalysed by BirA family transcriptional regulator, biotin operon repressor / biotin---[acetyl-CoA-carboxylase] ligase: AO080_00530.
